Nitrate reduction (assimilation) in Rhodovarius crocodyli

Class: Nitrogen metabolism. Proteins placed by automatic annotation (unreviewed entries).

Other members. Genes: EOD42_16410 (A0A437MDP6)
